Organism: Cryobacterium cheniae. Proteins placed by automatic annotation (unreviewed entries).

Other members. Genes: E3T23_08580 (A0A4R8XTE8)

Pathway: glycosylphosphatidylinositol-anchor biosynthesis (glycolipid biosynthesis) in Cryobacterium cheniae.
